Organism: Roseateles aquatilis. Proteins placed by automatic annotation (unreviewed entries).

Sub-pathway: acetoacetate from (S)-3-hydroxy-3-methylglutaryl-CoA
Step 1 of 1: hydroxymethylglutaryl-CoA lyase (EC 4.1.3.4). Genes: CDN99_19435 (A0A246J3Z7)
  (3S)-3-hydroxy-3-methylglutaryl-CoA = acetoacetate + acetyl-CoA [RHEA:24404]

Pathway: (S)-3-hydroxy-3-methylglutaryl-CoA degradation (metabolic intermediate metabolism) in Roseateles aquatilis.
